Organism: Cohnella faecalis. Proteins placed by automatic annotation (unreviewed entries).

Sub-pathway: S-methyl-5-thio-alpha-D-ribose 1-phosphate from S-methyl-5'-thioadenosine (hydrolase route)
Step 2 of 2: S-methyl-5-thioribose kinase (EC 2.7.1.100). Genes: mtnK (D3H35_20160, A0A398CI36), mtnK (D3H35_08350, A0A398CXL1)
  5-(methylsulfanyl)-D-ribose + ATP = 5-(methylsulfanyl)-alpha-D-ribose 1-phosphate + ADP + H(+) [RHEA:22312]

Sub-pathway: L-methionine from S-methyl-5-thio-alpha-D-ribose 1-phosphate
Step 1 of 6: S-methyl-5-thioribose-1-phosphate isomerase (EC 5.3.1.23). Genes: mtnA (D3H35_08355, A0A398CNQ3)
  5-(methylsulfanyl)-alpha-D-ribose 1-phosphate = 5-(methylsulfanyl)-D-ribulose 1-phosphate [RHEA:19989]
Step 2 of 6: methylthioribulose 1-phosphate dehydratase (EC 4.2.1.109). Genes: mtnB (D3H35_04210, A0A398CY32)
  5-(methylsulfanyl)-D-ribulose 1-phosphate = 5-methylsulfanyl-2,3-dioxopentyl phosphate + H2O [RHEA:15549]
Step 5 of 6: acireductone dioxygenase (Fe(2+)-requiring) (EC 1.13.11.54); acireductone dioxygenase (Ni(2+)-requiring) (EC 1.13.11.53). Genes: mtnD (D3H35_04655, A0A398CQK5)
  1,2-dihydroxy-5-(methylsulfanyl)pent-1-en-3-one + O2 = 4-methylsulfanyl-2-oxobutanoate + formate + 2 H(+) [RHEA:24504]
  1,2-dihydroxy-5-(methylsulfanyl)pent-1-en-3-one + O2 = 3-(methylsulfanyl)propanoate + CO + formate + 2 H(+) [RHEA:14161]

Not placed at a step:
Other members. Genes: D3H35_07090 (A0A398CPA4)

Pathway: L-methionine biosynthesis via salvage pathway (amino-acid biosynthesis) in Cohnella faecalis.
